One subsystem of Path2Models BMID000000140898, a genome-scale metabolic model of Anabaena variabilis (strain ATCC 29413 / PCC 7937): 1 reaction and 2 genes.
The model assigns no subsystems; reactions are grouped by the KEGG pathway of their KEGG reaction, so a group may be only a fragment of its pathway. Arrows are two-way because the pipeline did not curate directions.

1. Aldehyde:NAD+ oxidoreductase, EC 1.2.1.3
   H2O + perillyl aldehyde + NAD(+) ⇌ 2 H(+) + NADH(2-) + perillate  (intracellular)
   Genes: Ava_1554 or Ava_2258

Genes: Ava_1554, Ava_2258

Subsystem: Limonene and pinene degradation